GDP-L-fucose biosynthesis via de novo pathway in Polynucleobacter meluiroseus

Class: Nucleotide-sugar biosynthesis. Proteins placed by automatic annotation (unreviewed entries).

Sub-pathway: GDP-L-fucose from GDP-alpha-D-mannose
Step 2 of 2: GDP-L-fucose synthase (EC 1.1.1.271). Genes: fcl (SAMN06295945_1469, A0A240E0Z0), fcl (SAMN06295945_1734, A0A240E2C0)
  GDP-beta-L-fucose + NADP(+) = GDP-4-dehydro-alpha-D-rhamnose + NADPH + H(+) [RHEA:18885]
